Nitrogen metabolism in Brenthis ino

Class: Energy metabolism. Proteins placed by automatic annotation (unreviewed entries).

Member: glutamate synthase (NADH) (EC 1.4.1.14). Genes: BINO364_LOCUS14157 (A0A8J9V2B8)
  2 L-glutamate + NAD(+) = L-glutamine + 2-oxoglutarate + NADH + H(+) [RHEA:13753]
